Organism: Beta vulgaris subsp. vulgaris
Source: MapMan bin assignment (MapMan store resource 534)

Genes assigned to this bin (1):
- bv7_164380_ipye

MapMan bin: RNA processing > pre-RNA splicing > spliceosome-associated non-snRNP MOS4-associated complex (MAC) > core components > component PRL1/MAC2
Identifier: 16.1.3.1.3
Parent bin: RNA processing > pre-RNA splicing > spliceosome-associated non-snRNP MOS4-associated complex (MAC) > core components
